Pathway: Valine, leucine and isoleucine degradation - Pyrenophora tritici-repentis
KEGG pathway ptrr00280
Organism: Pyrenophora tritici-repentis (Eukaryotes > Fungi > Ascomycetes > Dothideomycetes)
The steps and any description are KEGG's general ones. This genome's genes are matched to them by orthology.
Class: Metabolism > Amino acid metabolism

[Leucine degradation, leucine => acetoacetate + acetyl-CoA (module M00036, complete in this genome)]
1. L-Leucine <=> 4-Methyl-2-oxopentanoate. L-Leucine + 2-Oxoglutarate <=> 4-Methyl-2-oxopentanoate + L-Glutamate (R01090, EC 2.6.1.42). Catalysed by branched-chain amino acid aminotransferase: PtrM4_012020 (6340243), PtrM4_064350 (6341069), PtrM4_090420 (6342450), PtrM4_035840 (6347385), PtrM4_142980 (6350139), PtrM4_100540 (6350336), PtrM4_143410 (6350390), PtrM4_112250 (90956830), PtrM4_112590 (90956857).
2. 4-Methyl-2-oxopentanoate + Enzyme N6-(lipoyl)lysine => [Dihydrolipoyllysine-residue (2-methylpropanoyl)transferase] S-(3-methylbutanoyl)dihydrolipoyllysine. 4-Methyl-2-oxopentanoate + Thiamin diphosphate <=> 3-Methyl-1-hydroxybutyl-ThPP + CO2 (R07601, EC 1.2.4.4). Catalysed by 2-oxoisovalerate dehydrogenase E1 component subunit alpha: PtrM4_020020 (90954167); 2-oxoisovalerate dehydrogenase E1 component subunit beta: PtrM4_050440 (6344801). Then: 3-Methyl-1-hydroxybutyl-ThPP + Enzyme N6-(lipoyl)lysine <=> [Dihydrolipoyllysine-residue (2-methylpropanoyl)transferase] S-(3-methylbutanoyl)dihydrolipoyllysine + Thiamin diphosphate (R07602, EC 1.2.4.4). Catalysed by 2-oxoisovalerate dehydrogenase E1 component subunit alpha: PtrM4_020020; 2-oxoisovalerate dehydrogenase E1 component subunit beta: PtrM4_050440.
3. [Dihydrolipoyllysine-residue (2-methylpropanoyl)transferase] S-(3-methylbutanoyl)dihydrolipoyllysine => 3-Methylbutanoyl-CoA + Enzyme N6-(dihydrolipoyl)lysine. 3-Methylbutanoyl-CoA + Enzyme N6-(dihydrolipoyl)lysine <=> CoA + [Dihydrolipoyllysine-residue (2-methylpropanoyl)transferase] S-(3-methylbutanoyl)dihydrolipoyllysine (R04097, EC 2.3.1.168). Catalysed by 2-oxoisovalerate dehydrogenase E2 component (dihydrolipoyl transacylase): PtrM4_012080 (6340244).
4. Enzyme N6-(dihydrolipoyl)lysine => Enzyme N6-(lipoyl)lysine. Enzyme N6-(dihydrolipoyl)lysine + NAD+ <=> Enzyme N6-(lipoyl)lysine + NADH + H+ (R07618, EC 1.8.1.4). Catalysed by dihydrolipoyl dehydrogenase: PtrM4_022690 (6339235).
5. From the product of step 3: 3-Methylbutanoyl-CoA => 3-Methylcrotonyl-CoA. 3-Methylbutanoyl-CoA + FAD <=> 3-Methylcrotonyl-CoA + FADH2 (R04095, EC 1.3.8.4, 1.3.8.7). Catalysed by acyl-CoA dehydrogenase: PtrM4_009420 (6340163), PtrM4_094160 (6342128), PtrM4_076070 (6348578); isovaleryl-CoA dehydrogenase: PtrM4_028380 (6338823).
6. 3-Methylcrotonyl-CoA => 3-Methylglutaconyl-CoA. ATP + 3-Methylcrotonyl-CoA + HCO3- <=> ADP + Orthophosphate + 3-Methylglutaconyl-CoA (R04138, EC 6.4.1.4). Catalysed by 3-methylcrotonyl-CoA carboxylase alpha subunit: PtrM4_006710 (6339987); 3-methylcrotonyl-CoA carboxylase beta subunit: PtrM4_027650 (6338437).
7. 3-Methylglutaconyl-CoA <=> (S)-3-Hydroxy-3-methylglutaryl-CoA. (S)-3-Hydroxy-3-methylglutaryl-CoA <=> 3-Methylglutaconyl-CoA + H2O (R02085, EC 4.2.1.18). Catalysed by methylglutaconyl-CoA hydratase: PtrM4_046880 (6344481).
8. (S)-3-Hydroxy-3-methylglutaryl-CoA => Acetoacetate. (S)-3-Hydroxy-3-methylglutaryl-CoA <=> Acetyl-CoA + Acetoacetate (R01360, EC 4.1.3.4). Catalysed by hydroxymethylglutaryl-CoA lyase: PtrM4_102330 (6344296).

[Further reactions]
* 3-Methyl-2-oxobutanoic acid + Thiamin diphosphate => 2-Methyl-1-hydroxypropyl-ThPP. 3-Methyl-2-oxobutanoic acid + Thiamin diphosphate <=> 2-Methyl-1-hydroxypropyl-ThPP + CO2 (R07599, EC 1.2.4.4). Catalysed by 2-oxoisovalerate dehydrogenase E1 component subunit alpha: PtrM4_020020; 2-oxoisovalerate dehydrogenase E1 component subunit beta: PtrM4_050440.
* 2-Methyl-1-hydroxypropyl-ThPP + Enzyme N6-(lipoyl)lysine <=> [Dihydrolipoyllysine-residue (2-methylpropanoyl)transferase] S-(2-methylpropanoyl)dihydrolipoyllysine + Thiamin diphosphate (R07600, EC 1.2.4.4). Catalysed by 2-oxoisovalerate dehydrogenase E1 component subunit alpha: PtrM4_020020; 2-oxoisovalerate dehydrogenase E1 component subunit beta: PtrM4_050440.
* (S)-3-Methyl-2-oxopentanoic acid + Thiamin diphosphate => 2-Methyl-1-hydroxybutyl-ThPP. (S)-3-Methyl-2-oxopentanoic acid + Thiamin diphosphate <=> 2-Methyl-1-hydroxybutyl-ThPP + CO2 (R07603, EC 1.2.4.4). Catalysed by 2-oxoisovalerate dehydrogenase E1 component subunit alpha: PtrM4_020020; 2-oxoisovalerate dehydrogenase E1 component subunit beta: PtrM4_050440.
* Enzyme N6-(lipoyl)lysine + 2-Methyl-1-hydroxybutyl-ThPP => [Dihydrolipoyllysine-residue (2-methylpropanoyl)transferase] S-(2-methylbutanoyl)dihydrolipoyllysine + Thiamin diphosphate. 2-Methyl-1-hydroxybutyl-ThPP + Enzyme N6-(lipoyl)lysine <=> [Dihydrolipoyllysine-residue (2-methylpropanoyl)transferase] S-(2-methylbutanoyl)dihydrolipoyllysine + Thiamin diphosphate (R07604, EC 1.2.4.4). Catalysed by 2-oxoisovalerate dehydrogenase E1 component subunit alpha: PtrM4_020020; 2-oxoisovalerate dehydrogenase E1 component subunit beta: PtrM4_050440.
* [Dihydrolipoyllysine-residue (2-methylpropanoyl)transferase] S-(2-methylbutanoyl)dihydrolipoyllysine => (S)-2-Methylbutanoyl-CoA + Enzyme N6-(dihydrolipoyl)lysine. (S)-2-Methylbutanoyl-CoA + Enzyme N6-(dihydrolipoyl)lysine <=> CoA + [Dihydrolipoyllysine-residue (2-methylpropanoyl)transferase] S-(2-methylbutanoyl)dihydrolipoyllysine (R03174, EC 2.3.1.168). Catalysed by 2-oxoisovalerate dehydrogenase E2 component (dihydrolipoyl transacylase): PtrM4_012080.
* (S)-2-Methylbutanoyl-CoA => 2-Methylbut-2-enoyl-CoA. (S)-2-Methylbutanoyl-CoA + Acceptor <=> 2-Methylbut-2-enoyl-CoA + Reduced acceptor (R03172, EC 1.3.8.5, 1.3.8.7). Catalysed by acyl-CoA dehydrogenase: PtrM4_009420, PtrM4_094160, PtrM4_076070; short-chain 2-methylacyl-CoA dehydrogenase: PtrM4_118000 (6343082).
* 2-Methylbut-2-enoyl-CoA => (2S,3S)-3-Hydroxy-2-methylbutanoyl-CoA. (2S,3S)-3-Hydroxy-2-methylbutanoyl-CoA <=> 2-Methylbut-2-enoyl-CoA + H2O (R04204, EC 4.2.1.17). Catalysed by enoyl-CoA hydratase: PtrM4_067470 (6341365), PtrM4_146910 (6346821).
* 2-Methylacetoacetyl-CoA => Propanoyl-CoA + Acetyl-CoA. Propanoyl-CoA + Acetyl-CoA <=> CoA + 2-Methylacetoacetyl-CoA (R00927, EC 2.3.1.16). Catalysed by acetyl-CoA acyltransferase 1: PtrM4_059410 (6340644), PtrM4_122260 (6343430), PtrM4_139920 (6345955), PtrM4_147090 (6346801).
* Acetyl-CoA <=> Acetoacetyl-CoA. 2 Acetyl-CoA <=> CoA + Acetoacetyl-CoA (R00238, EC 2.3.1.16, 2.3.1.9). Catalysed by acetyl-CoA C-acetyltransferase: PtrM4_062380 (6340892), PtrM4_136780 (6346235); acetyl-CoA acyltransferase 1: PtrM4_059410, PtrM4_122260, PtrM4_139920, PtrM4_147090.
* Acetyl-CoA + Acetoacetyl-CoA => (S)-3-Hydroxy-3-methylglutaryl-CoA. (S)-3-Hydroxy-3-methylglutaryl-CoA + CoA <=> Acetyl-CoA + H2O + Acetoacetyl-CoA (R01978, EC 2.3.3.10). Catalysed by hydroxymethylglutaryl-CoA synthase: PtrM4_151060 (6346444).
* [Dihydrolipoyllysine-residue (2-methylpropanoyl)transferase] S-(2-methylpropanoyl)dihydrolipoyllysine => 2-Methylpropanoyl-CoA + Enzyme N6-(dihydrolipoyl)lysine. 2-Methylpropanoyl-CoA + Enzyme N6-(dihydrolipoyl)lysine <=> CoA + [Dihydrolipoyllysine-residue (2-methylpropanoyl)transferase] S-(2-methylpropanoyl)dihydrolipoyllysine (R02662, EC 2.3.1.168). Catalysed by 2-oxoisovalerate dehydrogenase E2 component (dihydrolipoyl transacylase): PtrM4_012080.
* 2-Methylpropanoyl-CoA => 2-Methylprop-2-enoyl-CoA. 2-Methylpropanoyl-CoA + Acceptor <=> 2-Methylprop-2-enoyl-CoA + Reduced acceptor (R02661, EC 1.3.8.5, 1.3.8.7). Catalysed by acyl-CoA dehydrogenase: PtrM4_009420, PtrM4_094160, PtrM4_076070; short-chain 2-methylacyl-CoA dehydrogenase: PtrM4_118000.
* 2-Methylprop-2-enoyl-CoA => (S)-3-Hydroxyisobutyryl-CoA. 2-Methylprop-2-enoyl-CoA + H2O <=> (S)-3-Hydroxyisobutyryl-CoA (R04224, EC 4.2.1.17). Catalysed by enoyl-CoA hydratase: PtrM4_067470, PtrM4_146910.
* (S)-3-Hydroxyisobutyryl-CoA => (S)-3-Hydroxyisobutyrate. (S)-3-Hydroxyisobutyryl-CoA + H2O <=> CoA + (S)-3-Hydroxyisobutyrate (R05064, EC 3.1.2.4). Catalysed by 3-hydroxyisobutyryl-CoA hydrolase: PtrM4_104710 (6344116).
* (S)-3-Hydroxyisobutyrate <=> (S)-Methylmalonate semialdehyde. (S)-3-Hydroxyisobutyrate + NAD+ <=> (S)-Methylmalonate semialdehyde + NADH + H+ (R05066, EC 1.1.1.31). Catalysed by 3-hydroxyisobutyrate dehydrogenase: PtrM4_041690 (6345485); 3-hydroxyisobutyrate/3-hydroxypropionate dehydrogenase: PtrM4_062700 (6340921), PtrM4_062740 (6340924), PtrM4_139980 (6345951), PtrM4_032930 (6347118).
* (S)-Methylmalonate semialdehyde => Methylmalonate. (S)-Methylmalonate semialdehyde + NAD+ + H2O <=> Methylmalonate + NADH + H+ (R03869, EC 1.2.1.3). Catalysed by aldehyde dehydrogenase (NAD+): PtrM4_013040 (6338262), PtrM4_065050 (6341140), PtrM4_097130 (6341840), PtrM4_092270 (6342285), PtrM4_042680 (6345392), PtrM4_076110 (6348582), PtrM4_113320 (6350471).
* Methylmalonate => (R)-Methylmalonyl-CoA. Methylmalonate + CoA + ATP <=> (R)-Methylmalonyl-CoA + AMP + Diphosphate (R03383, EC 6.2.1.-). Catalysed by malonyl-CoA/methylmalonyl-CoA synthetase: PtrM4_043330 (6345331).
* 3-Methylcrotonyl-CoA <=> 3-Hydroxyisovaleryl-CoA. 3-Hydroxyisovaleryl-CoA <=> 3-Methylcrotonyl-CoA + H2O (R04137, EC 4.2.1.17). Catalysed by enoyl-CoA hydratase: PtrM4_067470, PtrM4_146910.
* Acetoacetate <=> Acetoacetyl-CoA. Succinyl-CoA + Acetoacetate <=> Succinate + Acetoacetyl-CoA (R00410, EC 2.8.3.5). Catalysed by 3-oxoacid CoA-transferase: PtrM4_024270 (6339811), PtrM4_139900 (6345957), PtrM4_075540 (6348524).
* Acetoacetate => Acetoacetyl-CoA. ATP + Acetoacetate + CoA <=> AMP + Diphosphate + Acetoacetyl-CoA (R01357, EC 6.2.1.16). Catalysed by acetoacetyl-CoA synthetase: PtrM4_101410 (6344388), PtrM4_126910 (6347756).
* L-Valine <=> 3-Methyl-2-oxobutanoic acid. L-Valine + 2-Oxoglutarate <=> 3-Methyl-2-oxobutanoic acid + L-Glutamate (R01214, EC 2.6.1.42). Catalysed by branched-chain amino acid aminotransferase: PtrM4_012020, PtrM4_064350, PtrM4_090420, PtrM4_035840, PtrM4_142980, PtrM4_100540, PtrM4_143410, PtrM4_112250, PtrM4_112590.
* 2-Methyl-3-oxopropanoate => Propanoyl-CoA. 2-Methyl-3-oxopropanoate + CoA + NAD+ <=> Propanoyl-CoA + CO2 + NADH + H+ (R00922, EC 1.2.1.27). Catalysed by malonate-semialdehyde dehydrogenase (acetylating) / methylmalonate-semialdehyde dehydrogenase: PtrM4_136430 (6346276).
* L-Isoleucine => (S)-3-Methyl-2-oxopentanoic acid. L-Isoleucine + H2O + Oxygen <=> (S)-3-Methyl-2-oxopentanoic acid + Ammonia + Hydrogen peroxide (R02197, EC 1.4.3.2). Catalysed by L-amino-acid oxidase: PtrM4_052780 (6344995).
* L-Isoleucine <=> (S)-3-Methyl-2-oxopentanoic acid. L-Isoleucine + 2-Oxoglutarate <=> (S)-3-Methyl-2-oxopentanoic acid + L-Glutamate (R02199, EC 2.6.1.42). Catalysed by branched-chain amino acid aminotransferase: PtrM4_012020, PtrM4_064350, PtrM4_090420, PtrM4_035840, PtrM4_142980, PtrM4_100540, PtrM4_143410, PtrM4_112250, PtrM4_112590.
* L-3-Aminoisobutanoate <=> (S)-Methylmalonate semialdehyde. L-3-Aminoisobutanoate + 2-Oxoglutarate <=> (S)-Methylmalonate semialdehyde + L-Glutamate (R04188, EC 2.6.1.22). Catalysed by 4-aminobutyrate aminotransferase / (S)-3-amino-2-methylpropionate transaminase: PtrM4_093230 (6342202).

[Modules complete in this genome]
* Leucine degradation, leucine => acetoacetate + acetyl-CoA (M00036)
